gene13035-v1.0-hybrid targets
Fragaria vesca, PlantRegMap

Method: promoter motif matches that lie in conserved elements or pass the FunTFBS conservation filter

Targets with a functional binding site (FunTFBS) (10):
gene00246-v1.0-hybrid, gene05463-v1.0-hybrid, gene05464-v1.0-hybrid, gene09408-v1.0-hybrid, gene10532-v1.0-hybrid, gene12362-v1.0-hybrid, gene13585-v1.0-hybrid, gene14990-v1.0-hybrid, gene31454-v1.0-hybrid, gene31943-v1.0-hybrid

Targets with a motif in a conserved element (29):
gene00584-v1.0-hybrid, gene01344-v1.0-hybrid, gene03196-v1.0-hybrid, gene03572-v1.0-hybrid, gene05798-v1.0-hybrid, gene06720-v1.0-hybrid, gene09079-v1.0-hybrid, gene09996-v1.0-hybrid, gene10128-v1.0-hybrid, gene10437-v1.0-hybrid, gene13428-v1.0-hybrid, gene14114-v1.0-hybrid, gene14583-v1.0-hybrid, gene15817-v1.0-hybrid, gene16383-v1.0-hybrid, gene18242-v1.0-hybrid, gene19004-v1.0-hybrid, gene19629-v1.0-hybrid, gene21223-v1.0-hybrid, gene21495-v1.0-hybrid, gene22077-v1.0-hybrid, gene24053-v1.0-hybrid, gene24431-v1.0-hybrid, gene25743-v1.0-hybrid, gene25772-v1.0-hybrid,
gene30257-v1.0-hybrid, gene30309-v1.0-hybrid, gene31793-v1.0-hybrid, gene32251-v1.0-hybrid
